One subsystem of EMBL GEMs Deinococcus phoenicis 1P10ME, a genome-scale metabolic model of Deinococcus phoenicis 1P10ME: 111 reactions and 36 genes.
The model file names no subsystems; reactions are grouped by the subsystem or pathway that their identifiers have in BiGG, VMH, KEGG or MetaCyc, so a group may be only a fragment of its pathway.

- Acetoacetyl-ACP + H+ + NADPH <=> (3R)-3-Hydroxyacyl-[acyl-carrier protein] + NADP+ in the cytosol. 3-oxoacyl-[acyl-carrier-protein] reductase (n-C4:0) (EC 1.1.1.100), encoded by WP_034353918.1 or WP_034359833.1 or WP_034359947.1 or WP_081790727.1.
- (3R)-3-Hydroxyacyl-[acyl-carrier protein] => But-2-enoyl-[acyl-carrier protein] + H2O in the cytosol. 3-hydroxyacyl-[acyl-carrier-protein] dehydratase (n-C4:0) (EC 4.2.1.58), encoded by WP_034357869.1.
- But-2-enoyl-[acyl-carrier protein] + H+ + NADH => Butyryl-ACP (n-C4:0ACP) + NAD+ in the cytosol. Enoyl-[acyl-carrier-protein] reductase (NADH) (n-C4:0) (EC 2.3.1.-), encoded by WP_034358701.1.
- Butyryl-ACP (n-C4:0ACP) + H+ + Malonyl-[acyl-carrier protein] => 3-Oxohexanoyl-[acyl-carrier protein] + Acyl carrier protein + CO2 in the cytosol. 3-oxoacyl-[acyl-carrier-protein] synthase (n-C6:0) (EC 2.3.1.86), encoded by WP_034352162.1 or WP_034357244.1 or WP_034357256.1.
- 3-Oxohexanoyl-[acyl-carrier protein] + H+ + NADPH <=> (R)-3-Hydroxyhexanoyl-[acyl-carrier protein] + NADP+ in the cytosol. 3-oxoacyl-[acyl-carrier-protein] reductase (n-C6:0) (EC 2.3.1.86), encoded by WP_034353918.1 or WP_034359833.1 or WP_034359947.1 or WP_081790727.1.
- (R)-3-Hydroxyhexanoyl-[acyl-carrier protein] => H2O + Trans-Hex-2-enoyl-[acyl-carrier protein] in the cytosol. 3-hydroxyacyl-[acyl-carrier-protein] dehydratase (n-C6:0) (EC 4.2.1.59), encoded by WP_034357869.1.
- H+ + NADH + Trans-Hex-2-enoyl-[acyl-carrier protein] => Hexanoyl-ACP (n-C6:0ACP) + NAD+ in the cytosol. Enoyl-[acyl-carrier-protein] reductase (NADH) (n-C6:0) (EC 2.3.1.-), encoded by WP_034358701.1.
- H+ + Hexanoyl-ACP (n-C6:0ACP) + Malonyl-[acyl-carrier protein] => 3-Oxooctanoyl-[acyl-carrier protein] + Acyl carrier protein + CO2 in the cytosol. 3-oxoacyl-[acyl-carrier-protein] synthase (n-C8:0) (EC 2.3.1.86), encoded by WP_034352162.1 or WP_034357244.1 or WP_034357256.1.
- 3-Oxooctanoyl-[acyl-carrier protein] + H+ + NADPH <=> (R)-3-Hydroxyoctanoyl-[acyl-carrier protein] + NADP+ in the cytosol. 3-oxoacyl-[acyl-carrier-protein] reductase (n-C8:0) (EC 2.3.1.86), encoded by WP_034353918.1 or WP_034359833.1 or WP_034359947.1 or WP_081790727.1.
- (R)-3-Hydroxyoctanoyl-[acyl-carrier protein] => H2O + Trans-Oct-2-enoyl-[acyl-carrier protein] in the cytosol. 3-hydroxyacyl-[acyl-carrier-protein] dehydratase (n-C8:0) (EC 4.2.1.59), encoded by WP_034357869.1.
- H+ + NADH + Trans-Oct-2-enoyl-[acyl-carrier protein] => NAD+ + Octanoyl-ACP (n-C8:0ACP) in the cytosol. Enoyl-[acyl-carrier-protein] reductase (NADH) (n-C8:0) (EC 2.3.1.-), encoded by WP_034358701.1.
- H+ + Malonyl-[acyl-carrier protein] + Octanoyl-ACP (n-C8:0ACP) => 3-Oxodecanoyl-[acyl-carrier protein] + Acyl carrier protein + CO2 in the cytosol. 3-oxoacyl-[acyl-carrier-protein] synthase (n-C10:0) (EC 2.3.1.86), encoded by WP_034352162.1 or WP_034357244.1 or WP_034357256.1.
- 3-Oxodecanoyl-[acyl-carrier protein] + H+ + NADPH <=> (R)-3-Hydroxydecanoyl-[acyl-carrier protein] + NADP+ in the cytosol. 3-oxoacyl-[acyl-carrier-protein] reductase (n-C10:0) (EC 2.3.1.86), encoded by WP_034353918.1 or WP_034359833.1 or WP_034359947.1 or WP_081790727.1.
- (R)-3-Hydroxydecanoyl-[acyl-carrier protein] => H2O + Trans-Dec-2-enoyl-[acyl-carrier protein] in the cytosol. 3-hydroxyacyl-[acyl-carrier-protein] dehydratase (n-C10:0) (EC 4.2.1.59), encoded by WP_034357869.1.
- H+ + NADH + Trans-Dec-2-enoyl-[acyl-carrier protein] => Decanoyl-ACP (n-C10:0ACP) + NAD+ in the cytosol. Enoyl-[acyl-carrier-protein] reductase (NADH) (n-C10:0) (EC 2.3.1.-), encoded by WP_034358701.1.
- Decanoyl-ACP (n-C10:0ACP) + H+ + Malonyl-[acyl-carrier protein] => 3-Oxododecanoyl-[acyl-carrier protein] + Acyl carrier protein + CO2 in the cytosol. 3-oxoacyl-[acyl-carrier-protein] synthase (n-C12:0) (EC 2.3.1.86), encoded by WP_034352162.1 or WP_034357244.1 or WP_034357256.1.
- 3-Oxododecanoyl-[acyl-carrier protein] + H+ + NADPH <=> (R)-3-Hydroxydodecanoyl-[acyl-carrier protein] + NADP+ in the cytosol. 3-oxoacyl-[acyl-carrier-protein] reductase (n-C12:0) (EC 2.3.1.86), encoded by WP_034353918.1 or WP_034359833.1 or WP_034359947.1 or WP_081790727.1.
- (R)-3-Hydroxydodecanoyl-[acyl-carrier protein] => H2O + Trans-Dodec-2-enoyl-[acyl-carrier protein] in the cytosol. 3-hydroxyacyl-[acyl-carrier-protein] dehydratase (n-C12:0) (EC 4.2.1.59), encoded by WP_034357869.1.
- H+ + NADH + Trans-Dodec-2-enoyl-[acyl-carrier protein] => Dodecanoyl-ACP (n-C12:0ACP) + NAD+ in the cytosol. Enoyl-[acyl-carrier-protein] reductase (NADH) (n-C12:0) (EC 2.3.1.-), encoded by WP_034358701.1.
- Dodecanoyl-ACP (n-C12:0ACP) + H+ + Malonyl-[acyl-carrier protein] => 3-Oxotetradecanoyl-[acyl-carrier protein] + Acyl carrier protein + CO2 in the cytosol. 3-oxoacyl-[acyl-carrier-protein] synthase (n-C14:0) (EC 2.3.1.86), encoded by WP_034352162.1 or WP_034357244.1 or WP_034357256.1.
- 3-Oxotetradecanoyl-[acyl-carrier protein] + H+ + NADPH <=> (R)-3-Hydroxytetradecanoyl-[acyl-carrier protein] + NADP+ in the cytosol. 3-oxoacyl-[acyl-carrier-protein] reductase (n-C14:0) (EC 2.3.1.86), encoded by WP_034353918.1 or WP_034359833.1 or WP_034359947.1 or WP_081790727.1.
- (R)-3-Hydroxytetradecanoyl-[acyl-carrier protein] => H2O + Trans-Tetradec-2-enoyl-[acyl-carrier protein] in the cytosol. 3-hydroxyacyl-[acyl-carrier-protein] dehydratase (n-C14:0) (EC 4.2.1.59), encoded by WP_034357869.1.
- H+ + NADH + Trans-Tetradec-2-enoyl-[acyl-carrier protein] => Myristoyl-ACP (n-C14:0ACP) + NAD+ in the cytosol. Enoyl-[acyl-carrier-protein] reductase (NADH) (n-C14:0) (EC 2.3.1.-), encoded by WP_034358701.1.
- H+ + Malonyl-[acyl-carrier protein] + Myristoyl-ACP (n-C14:0ACP) => 3-Oxohexadecanoyl-[acyl-carrier protein] + Acyl carrier protein + CO2 in the cytosol. 3-oxoacyl-[acyl-carrier-protein] synthase (n-C16:0) (EC 2.3.1.86), encoded by WP_034352162.1 or WP_034357244.1 or WP_034357256.1.
- 3-Oxohexadecanoyl-[acyl-carrier protein] + H+ + NADPH <=> R-3-hydroxypalmitoyl-[acyl-carrier protein] + NADP+ in the cytosol. 3-oxoacyl-[acyl-carrier-protein] reductase (n-C16:0) (EC 2.3.1.86), encoded by WP_034353918.1 or WP_034359833.1 or WP_034359947.1 or WP_081790727.1.
- R-3-hydroxypalmitoyl-[acyl-carrier protein] => H2O + Trans-Hexadec-2-enoyl-[acyl-carrier protein] in the cytosol. 3-hydroxyacyl-[acyl-carrier-protein] dehydratase (n-C16:0) (EC 4.2.1.59), encoded by WP_034357869.1.
- H+ + NADH + Trans-Hexadec-2-enoyl-[acyl-carrier protein] => NAD+ + Palmitoyl-ACP (n-C16:0ACP) in the cytosol. Enoyl-[acyl-carrier-protein] reductase (NADH) (n-C16:0) (EC 1.3.1.9), encoded by WP_034358701.1.
- H+ + Malonyl-[acyl-carrier protein] + Palmitoyl-ACP (n-C16:0ACP) => 3-Oxooctadecanoyl-[acyl-carrier protein] + Acyl carrier protein + CO2 in the cytosol. 3-oxoacyl-[acyl-carrier-protein] synthase (n-C18:0) (EC 2.3.1.41), encoded by WP_034352162.1 or WP_034357244.1 or WP_034357256.1.
- 3-Oxooctadecanoyl-[acyl-carrier protein] + H+ + NADPH <=> (R)-3-Hydroxyoctadecanoyl-[acyl-carrier protein] + NADP+ in the cytosol. 3-oxoacyl-[acyl-carrier-protein] reductase (n-C18:0) (EC 1.1.1.100), encoded by WP_034353918.1 or WP_034359833.1 or WP_034359947.1 or WP_081790727.1.
- (R)-3-Hydroxyoctadecanoyl-[acyl-carrier protein] => H2O + Trans-octadec-2-enoyl-[acyl-carrier protein] in the cytosol. 3-hydroxyacyl-[acyl-carrier-protein] dehydratase (n-C18:0) (EC 4.2.1.61), encoded by WP_034357869.1.
- H+ + NADH + Trans-octadec-2-enoyl-[acyl-carrier protein] => NAD+ + Octadecanoyl-ACP (n-C18:0ACP) in the cytosol. Enoyl-[acyl-carrier-protein] reductase (NADH) (n-C18:0) (EC 1.3.1.9), encoded by WP_034358701.1.
- H+ + NADPH + Trans-octadec-2-enoyl-[acyl-carrier protein] => NADP+ + Octadecanoyl-ACP (n-C18:0ACP) in the cytosol. Enoyl-[acyl-carrier-protein] reductase (NADPH) (n-C18:0) (EC 1.3.1.10), encoded by WP_034358701.1.
- Acyl carrier protein + ATP + Tetradecanoate (n-C14:0) => AMP + Myristoyl-ACP (n-C14:0ACP) + Diphosphate in the cytosol. Acyl-[acyl-carrier-protein] synthetase (n-C14:0) (EC 6.2.1.20), encoded by WP_051517515.1.
- Acyl carrier protein + ATP + Hexadecanoate (n-C16:0) => AMP + Palmitoyl-ACP (n-C16:0ACP) + Diphosphate in the cytosol. Acyl-[acyl-carrier-protein] synthetase  (n-C16:0) (EC 6.2.1.20), encoded by WP_051517515.1.
- Acyl carrier protein + ATP + Hexadecenoate (n-C16:1) => AMP + Cis-hexadec-9-enoyl-[acyl-carrier protein] (n-C16:1) + Diphosphate in the cytosol. Acyl-[acyl-carrier-protein] synthetase  (n-C16:1), encoded by WP_051517515.1.
- H+ + Cis-hexadec-9-enoyl-[acyl-carrier protein] (n-C16:1) + Malonyl-[acyl-carrier protein] => 3-oxo-cis-vacc-11-enoyl-[acyl-carrier protein] + Acyl carrier protein + CO2 in the cytosol. 3-oxoacyl-[acyl-carrier-protein] synthase (n-C18:1) (EC 2.3.1.179), encoded by WP_034352162.1 or WP_034357244.1 or WP_034357256.1.
- 3-oxo-cis-vacc-11-enoyl-[acyl-carrier protein] + H+ + NADPH => (R)-3-hydroxy-cis-vacc-11-enoyl-[acyl-carrier protein] + NADP+ in the cytosol. 3-oxoacyl-[acyl-carrier-protein] reductase (n-C18:1) (EC 1.1.1.100), encoded by WP_034353918.1 or WP_034359833.1 or WP_034359947.1 or WP_081790727.1.
- (R)-3-hydroxy-cis-vacc-11-enoyl-[acyl-carrier protein] => H2O + Trans-3-cis-11-vacceoyl-[acyl-carrier protein] in the cytosol. 3-hydroxyacyl-[acyl-carrier-protein] dehydratase (n-C18:1) (EC 4.2.1.61), encoded by WP_034357869.1.
- H+ + NADH + Trans-3-cis-11-vacceoyl-[acyl-carrier protein] => NAD+ + Cis-octadec-11-enoyl-[acyl-carrier protein] (n-C18:1) in the cytosol. Enoyl-[acyl-carrier-protein] reductase (NADH) (n-C18:1) (EC 1.3.1.9), encoded by WP_034358701.1.
- H+ + NADPH + Trans-3-cis-11-vacceoyl-[acyl-carrier protein] => NADP+ + Cis-octadec-11-enoyl-[acyl-carrier protein] (n-C18:1) in the cytosol. Enoyl-[acyl-carrier-protein] reductase (NADPH) (n-C18:1) (EC 1.3.1.10), encoded by WP_034358701.1.
- Acyl carrier protein + ATP + Octadecenoate (n-C18:1) => AMP + Cis-octadec-11-enoyl-[acyl-carrier protein] (n-C18:1) + Diphosphate in the cytosol. Acyl-[acyl-carrier-protein] synthetase  (n-C18:1), encoded by WP_051517515.1.
- Acyl carrier protein + ATP + Octadecanoate (n-C18:0) => AMP + Octadecanoyl-ACP (n-C18:0ACP) + Diphosphate in the cytosol. Acyl-[acyl-carrier-protein] synthetase  (n-C18:0) (EC 6.2.1.20), encoded by WP_051517515.1.
- Acyl carrier protein + ATP + Dodecanoate (n-C12:0) => AMP + Dodecanoyl-ACP (n-C12:0ACP) + Diphosphate in the cytosol. Acyl-[acyl-carrier-protein] synthetase  (n-C12:0) (EC 6.2.1.), encoded by WP_051517515.1.
- Acyl carrier protein + ATP + Decanoate (n-C10:0) => AMP + Decanoyl-ACP (n-C10:0ACP) + Diphosphate in the cytosol. Acyl-[acyl-carrier-protein] synthetase  (n-C10:0) (EC 6.2.1.20), encoded by WP_051517515.1.
- Acyl carrier protein + ATP + Octanoate (n-C8:0) => AMP + Octanoyl-ACP (n-C8:0ACP) + Diphosphate in the cytosol. Acyl-[acyl-carrier-protein] synthetase  (n-C8:0) (EC 6.2.1.), encoded by WP_051517515.1.
- H+ + NADPH + Trans-Hexadec-2-enoyl-[acyl-carrier protein] => NADP+ + Palmitoyl-ACP (n-C16:0ACP) in the cytosol. Enoyl-[acyl-carrier-protein] reductase (NADPH) (n-C16:0) (EC 1.3.1.10), encoded by WP_034358701.1.
- H+ + NADPH + Trans-Tetradec-2-enoyl-[acyl-carrier protein] => Myristoyl-ACP (n-C14:0ACP) + NADP+ in the cytosol. Enoyl-[acyl-carrier-protein] reductase (NADPH) (n-C14:0) (EC 2.3.1.86), encoded by WP_034358701.1.
- H+ + NADPH + Trans-Dodec-2-enoyl-[acyl-carrier protein] => Dodecanoyl-ACP (n-C12:0ACP) + NADP+ in the cytosol. Enoyl-[acyl-carrier-protein] reductase (NADPH) (n-C12:0) (EC 2.3.1.86), encoded by WP_034358701.1.
- H+ + NADPH + Trans-Dec-2-enoyl-[acyl-carrier protein] => Decanoyl-ACP (n-C10:0ACP) + NADP+ in the cytosol. Enoyl-[acyl-carrier-protein] reductase (NADPH) (n-C10:0) (EC 2.3.1.86), encoded by WP_034358701.1.
- Trans-Dec-2-enoyl-[acyl-carrier protein] <=> Cis-dec-3-enoyl-[acyl-carrier protein] (n-C10:1) in the cytosol. Trans-2-decenoyl-ACP isomerase, no gene assigned.
- Cis-dec-3-enoyl-[acyl-carrier protein] (n-C10:1) + H+ + Malonyl-[acyl-carrier protein] => 3-oxo-cis-dodec-5-enoyl-[acyl-carrier protein] + Acyl carrier protein + CO2 in the cytosol. 3-oxoacyl-[acyl-carrier-protein] synthase (n-C12:1) (EC 2.3.1.41), encoded by WP_034352162.1 or WP_034357244.1 or WP_034357256.1.
- 3-oxo-cis-dodec-5-enoyl-[acyl-carrier protein] + H+ + NADPH => (R)-3-hydroxy-cis-dodec-5-enoyl-[acyl-carrier protein] + NADP+ in the cytosol. 3-oxoacyl-[acyl-carrier-protein] reductase (n-C12:1) (EC 1.1.1.100), encoded by WP_034353918.1 or WP_034359833.1 or WP_034359947.1 or WP_081790727.1.
- (R)-3-hydroxy-cis-dodec-5-enoyl-[acyl-carrier protein] => H2O + Trans-3-cis-5-dodecenoyl-[acyl-carrier protein] in the cytosol. 3-hydroxyacyl-[acyl-carrier-protein] dehydratase (n-C12:1) (EC 4.2.1.61), encoded by WP_034357869.1.
- H+ + NADH + Trans-3-cis-5-dodecenoyl-[acyl-carrier protein] => Cis-dodec-5-enoyl-[acyl-carrier protein] (n-C12:1) + NAD+ in the cytosol. Enoyl-[acyl-carrier-protein] reductase (NADH) (n-C12:1) (EC 1.3.1.9), encoded by WP_034358701.1.
- Cis-dodec-5-enoyl-[acyl-carrier protein] (n-C12:1) + H+ + Malonyl-[acyl-carrier protein] => 3-oxo-cis-myristol-7-eoyl-[acyl-carrier protein] + Acyl carrier protein + CO2 in the cytosol. 3-oxoacyl-[acyl-carrier-protein] synthase (n-C14:1) (EC 2.3.1.41), encoded by WP_034352162.1 or WP_034357244.1 or WP_034357256.1.
- 3-oxo-cis-myristol-7-eoyl-[acyl-carrier protein] + H+ + NADPH => (R)-3-hydroxy-cis-myristol-7-eoyl-[acyl-carrier protein] + NADP+ in the cytosol. 3-oxoacyl-[acyl-carrier-protein] reductase (n-C14:1) (EC 1.1.1.100), encoded by WP_034353918.1 or WP_034359833.1 or WP_034359947.1 or WP_081790727.1.
- (R)-3-hydroxy-cis-myristol-7-eoyl-[acyl-carrier protein] => H2O + Trans-3-cis-7-myristoleoyl-[acyl-carrier protein] in the cytosol. 3-hydroxyacyl-[acyl-carrier-protein] dehydratase (n-C14:1) (EC 4.2.1.61), encoded by WP_034357869.1.
- H+ + NADH + Trans-3-cis-7-myristoleoyl-[acyl-carrier protein] => NAD+ + Cis-tetradec-7-enoyl-[acyl-carrier protein] (n-C14:1) in the cytosol. Enoyl-[acyl-carrier-protein] reductase (NADH) (n-C14:1) (EC 1.3.1.9), encoded by WP_034358701.1.
- H+ + Malonyl-[acyl-carrier protein] + Cis-tetradec-7-enoyl-[acyl-carrier protein] (n-C14:1) => 3-oxo-cis-palm-9-eoyl-[acyl-carrier protein] + Acyl carrier protein + CO2 in the cytosol. 3-oxoacyl-[acyl-carrier-protein] synthase (n-C16:1) (EC 2.3.1.41), encoded by WP_034352162.1 or WP_034357244.1 or WP_034357256.1.
- 3-oxo-cis-palm-9-eoyl-[acyl-carrier protein] + H+ + NADPH => (R)-3-hydroxy-cis-palm-9-eoyl-[acyl-carrier protein] + NADP+ in the cytosol. 3-oxoacyl-[acyl-carrier-protein] reductase (n-C16:1) (EC 1.1.1.100), encoded by WP_034353918.1 or WP_034359833.1 or WP_034359947.1 or WP_081790727.1.
- (R)-3-hydroxy-cis-palm-9-eoyl-[acyl-carrier protein] => H2O + Trans-3-cis-9-palmitoleoyl-[acyl-carrier protein] in the cytosol. 3-hydroxyacyl-[acyl-carrier-protein] dehydratase (n-C16:1) (EC 4.2.1.61), encoded by WP_034357869.1.
- H+ + NADH + Trans-3-cis-9-palmitoleoyl-[acyl-carrier protein] => Cis-hexadec-9-enoyl-[acyl-carrier protein] (n-C16:1) + NAD+ in the cytosol. Enoyl-[acyl-carrier-protein] reductase (NADH) (n-C16:1) (EC 1.3.1.9), encoded by WP_034358701.1.
- H+ + NADPH + Trans-3-cis-9-palmitoleoyl-[acyl-carrier protein] => Cis-hexadec-9-enoyl-[acyl-carrier protein] (n-C16:1) + NADP+ in the cytosol. Enoyl-[acyl-carrier-protein] reductase (NADPH) (n-C16:1) (EC 1.3.1.10), encoded by WP_034358701.1.
- H+ + NADPH + Trans-3-cis-7-myristoleoyl-[acyl-carrier protein] => NADP+ + Cis-tetradec-7-enoyl-[acyl-carrier protein] (n-C14:1) in the cytosol. Enoyl-[acyl-carrier-protein] reductase (NADPH) (n-C14:1) (EC 1.3.1.10), encoded by WP_034358701.1.
- H+ + NADPH + Trans-3-cis-5-dodecenoyl-[acyl-carrier protein] => Cis-dodec-5-enoyl-[acyl-carrier protein] (n-C12:1) + NADP+ in the cytosol. Enoyl-[acyl-carrier-protein] reductase (NADPH) (n-C12:1) (EC 1.3.1.10), encoded by WP_034358701.1.
- H+ + NADPH + Trans-Oct-2-enoyl-[acyl-carrier protein] => NADP+ + Octanoyl-ACP (n-C8:0ACP) in the cytosol. Enoyl-[acyl-carrier-protein] reductase (NADPH) (n-C8:0) (EC 2.3.1.86), encoded by WP_034358701.1.
- H+ + NADPH + Trans-Hex-2-enoyl-[acyl-carrier protein] => Hexanoyl-ACP (n-C6:0ACP) + NADP+ in the cytosol. Enoyl-[acyl-carrier-protein] reductase (NADPH) (n-C6:0) (EC 2.3.1.86), encoded by WP_034358701.1.
- But-2-enoyl-[acyl-carrier protein] + H+ + NADPH => Butyryl-ACP (n-C4:0ACP) + NADP+ in the cytosol. Enoyl-[acyl-carrier-protein] reductase (NADPH) (n-C4:0) (EC 2.3.1.86), encoded by WP_034358701.1.
- 2 D-Alanine + ATP <=> ADP + D-Alanyl-D-alanine + H+ + Phosphate in the cytosol. D-alanine-D-alanine ligase (reversible) (EC 6.3.2.4), encoded by WP_034360018.1.
- D-Alanyl-D-alanine + ATP + UDP-N-acetylmuramoyl-L-alanyl-D-gamma-glutamyl-meso-2,6-diaminopimelate => ADP + H+ + Phosphate + UDP-N-acetylmuramoyl-L-alanyl-D-glutamyl-meso-2,6-diaminopimeloyl-D-alanyl-D-alanine in the cytosol. UDP-N-acetylmuramoyl-L-alanyl-D-glutamyl-meso-2,6-diaminopimeloyl-D-alanyl-D-alanine synthetase (EC 6.3.2.10), encoded by WP_034358741.1.
- Undecaprenyl phosphate + UDP-N-acetylmuramoyl-L-alanyl-D-glutamyl-meso-2,6-diaminopimeloyl-D-alanyl-D-alanine => Undecaprenyl-diphospho-N-acetylmuramoyl-L-alanyl-D-glutamyl-meso-2,6-diaminopimeloyl-D-alanyl-D-alanine + UMP in the cytosol. Phospho-N-acetylmuramoyl-pentapeptide-transferase (meso-2,6-diaminopimelate) (EC 2.7.8.13), encoded by WP_034355847.1.
- UDP-N-acetyl-D-glucosamine + Undecaprenyl-diphospho-N-acetylmuramoyl-L-alanyl-D-glutamyl-meso-2,6-diaminopimeloyl-D-alanyl-D-alanine => H+ + Undecaprenyl-diphospho-N-acetylmuramoyl-(N-acetylglucosamine)-L-ala-D-glu-meso-2,6-diaminopimeloyl-D-ala-D-ala + UDP in the cytosol. UDP-N-acetylglucosamine-N-acetylmuramyl-(pentapeptide)pyrophosphoryl-undecaprenol N-acetylglucosamine transferase (EC 2.4.1.227), encoded by WP_081790880.1.
- Ethanolamine => Acetaldehyde + Ammonium in the cytosol. Ethanolamine ammonia-lyase (EC 4.3.1.7), no gene assigned.
- ATP [cytosol] + CoA [cytosol] + Decanoate (n-C10:0) [periplasm] + H+ [periplasm] => AMP [cytosol] + Decanoyl-CoA (n-C10:0CoA) [cytosol] + H+ [cytosol] + Diphosphate [cytosol]. Fatty-acid-CoA ligase (decanoate transport via vectoral Co-A coupling), encoded by WP_034352849.1 or WP_034353165.1 or WP_034356119.1.
- Decanoyl-CoA (n-C10:0CoA) + H2O => CoA + Decanoate (n-C10:0) + H+ in the cytosol. Fatty-acid-CoA thioesterase (decanoate) (EC 3.1.2.2), no gene assigned.
- ATP [cytosol] + CoA [cytosol] + Dodecanoate (n-C12:0) [periplasm] + H+ [periplasm] => AMP [cytosol] + Dodecanoyl-CoA (n-C12:0CoA) [cytosol] + H+ [cytosol] + Diphosphate [cytosol]. Fatty-acid-CoA ligase (dodecanoate transport via vectoral Co-A coupling), encoded by WP_034352849.1 or WP_034353165.1 or WP_034356119.1.
- Dodecanoyl-CoA (n-C12:0CoA) + H2O => CoA + Dodecanoate (n-C12:0) + H+ in the cytosol. Fatty-acid-CoA thioesterase (dodecanoate) (EC 3.1.2.2), no gene assigned.
- ATP [cytosol] + CoA [cytosol] + H+ [periplasm] + Tetradecanoate (n-C14:0) [periplasm] => AMP [cytosol] + H+ [cytosol] + Diphosphate [cytosol] + Tetradecanoyl-CoA (n-C14:0CoA) [cytosol]. Fatty-acid-CoA ligase (tetradecanoate transport via vectoral Co-A coupling), encoded by WP_034352849.1 or WP_034353165.1 or WP_034356119.1.
- H2O + Tetradecanoyl-CoA (n-C14:0CoA) => CoA + H+ + Tetradecanoate (n-C14:0) in the cytosol. Fatty-acid-CoA thioesterase (tetradecanoate) (EC 3.1.2.2), encoded by WP_051517193.1.
- ATP [cytosol] + CoA [cytosol] + H+ [periplasm] + Tetradecenoate (n-C14:1) [periplasm] => AMP [cytosol] + H+ [cytosol] + Diphosphate [cytosol] + Tetradecenoyl-CoA (n-C14:1CoA) [cytosol]. Fatty-acid-CoA ligase (tetradecenoate transport via vectoral Co-A coupling), encoded by WP_034352849.1 or WP_034353165.1 or WP_034356119.1.
- H2O + Tetradecenoyl-CoA (n-C14:1CoA) => CoA + H+ + Tetradecenoate (n-C14:1) in the cytosol. Fatty-acid-CoA thioesterase (tetradecenoate), no gene assigned.
- ATP [cytosol] + CoA [cytosol] + H+ [periplasm] + Hexadecanoate (n-C16:0) [periplasm] => AMP [cytosol] + H+ [cytosol] + Palmitoyl-CoA (n-C16:0CoA) [cytosol] + Diphosphate [cytosol]. Fatty-acid-CoA ligase (hexadecanoate transport via vectoral Co-A coupling), encoded by WP_034352849.1 or WP_034353165.1 or WP_034356119.1.
- H2O + Palmitoyl-CoA (n-C16:0CoA) => CoA + H+ + Hexadecanoate (n-C16:0) in the cytosol. Fatty-acid-CoA thioesterase (hexadecanoate) (EC 3.1.2.22), encoded by WP_051517193.1.
- ATP [cytosol] + CoA [cytosol] + H+ [periplasm] + Hexadecenoate (n-C16:1) [periplasm] => AMP [cytosol] + H+ [cytosol] + Hexadecenoyl-CoA (n-C16:1CoA) [cytosol] + Diphosphate [cytosol]. Fatty-acid-CoA ligase (hexadecenoate transport via vectoral Co-A coupling), encoded by WP_034352849.1 or WP_034353165.1 or WP_034356119.1.
- H2O + Hexadecenoyl-CoA (n-C16:1CoA) => CoA + H+ + Hexadecenoate (n-C16:1) in the cytosol. Fatty-acid-CoA thioesterase (hexadecenoate), encoded by WP_051517193.1.
- ATP [cytosol] + CoA [cytosol] + H+ [periplasm] + Octadecanoate (n-C18:0) [periplasm] => AMP [cytosol] + H+ [cytosol] + Diphosphate [cytosol] + Stearoyl-CoA (n-C18:0CoA) [cytosol]. Fatty-acid-CoA ligase (octadecanoate transport via vectoral Co-A coupling), encoded by WP_034352849.1 or WP_034353165.1 or WP_034356119.1.
- ATP [cytosol] + CoA [cytosol] + H+ [periplasm] + Octadecenoate (n-C18:1) [periplasm] => AMP [cytosol] + H+ [cytosol] + Octadecenoyl-CoA (n-C18:1CoA) [cytosol] + Diphosphate [cytosol]. Fatty-acid-CoA ligase (octadecenoate transport via vectoral Co-A coupling), encoded by WP_034352849.1 or WP_034353165.1 or WP_034356119.1.
- H2O + Octadecenoyl-CoA (n-C18:1CoA) => CoA + H+ + Octadecenoate (n-C18:1) in the cytosol. Fatty-acid-CoA thioesterase (octadecenoate), no gene assigned.
- ATP [cytosol] + CoA [cytosol] + H+ [periplasm] + Hexanoate (n-C6:0) [periplasm] => AMP [cytosol] + H+ [cytosol] + Hexanoyl-CoA (n-C6:0CoA) [cytosol] + Diphosphate [cytosol]. Fatty-acid-CoA ligase (hexanoate transport via vectoral Co-A coupling), encoded by WP_034352849.1 or WP_034353165.1 or WP_034356119.1.
- ATP [cytosol] + CoA [cytosol] + H+ [periplasm] + Octanoate (n-C8:0) [periplasm] => AMP [cytosol] + H+ [cytosol] + Octanoyl-CoA (n-C8:0CoA) [cytosol] + Diphosphate [cytosol]. Fatty-acid-CoA ligase (octanoate transport via vectoral Co-A coupling), encoded by WP_034352849.1 or WP_034353165.1 or WP_034356119.1.
- H2O + Octanoyl-CoA (n-C8:0CoA) => CoA + H+ + Octanoate (n-C8:0) in the cytosol. Fatty-acid-CoA thioesterase (octanoate), no gene assigned.
- Acetyl-CoA + D-Glucosamine 1-phosphate => N-Acetyl-D-glucosamine 1-phosphate + CoA + H+ in the cytosol. Glucosamine-1-phosphate N-acetyltransferase (EC 2.3.1.157), encoded by WP_034357724.1.
- N-Acetyl-D-glucosamine 1-phosphate + H+ + UTP => Diphosphate + UDP-N-acetyl-D-glucosamine in the cytosol. UDP-N-acetylglucosamine diphosphorylase (EC 2.7.7.23), encoded by WP_034357724.1.
- Phosphoenolpyruvate + UDP-N-acetyl-D-glucosamine => Phosphate + UDP-N-acetyl-3-O-(1-carboxyvinyl)-D-glucosamine in the cytosol. UDP-N-acetylglucosamine 1-carboxyvinyltransferase (EC 2.5.1.7), encoded by WP_034359081.1.
- H+ + NADPH + UDP-N-acetyl-3-O-(1-carboxyvinyl)-D-glucosamine => NADP+ + UDP-N-acetylmuramate in the cytosol. UDP-N-acetylenolpyruvoylglucosamine reductase (EC 1.3.1.98), encoded by WP_034351998.1.
- L-Alanine + ATP + UDP-N-acetylmuramate => ADP + H+ + Phosphate + UDP-N-acetylmuramoyl-L-alanine in the cytosol. UDP-N-acetylmuramoyl-L-alanine synthetase (EC 6.3.2.8), encoded by WP_034351994.1.
- ATP + D-Glutamate + UDP-N-acetylmuramoyl-L-alanine => ADP + H+ + Phosphate + UDP-N-acetylmuramoyl-L-alanyl-D-glutamate in the cytosol. UDP-N-acetylmuramoyl-L-alanyl-D-glutamate synthetase (EC 6.3.2.9), encoded by WP_051517045.1.
- Meso-2,6-Diaminoheptanedioate + ATP + UDP-N-acetylmuramoyl-L-alanyl-D-glutamate => ADP + H+ + Phosphate + UDP-N-acetylmuramoyl-L-alanyl-D-gamma-glutamyl-meso-2,6-diaminopimelate in the cytosol. UDP-N-acetylmuramoyl-L-alanyl-D-glutamyl-meso-2,6-diaminopimelate synthetase (EC 6.3.2.13), encoded by WP_034359073.1.
- D-Glucose 1-phosphate + H+ + UTP => Diphosphate + UDPglucose in the cytosol. UTP-glucose-1-phosphate uridylyltransferase (irreversible) (EC 2.7.7.9), encoded by WP_034360046.1.
- H2O + 2 NAD+ + UDPglucose => 3 H+ + 2 NADH + UDP-D-glucuronate in the cytosol. UDPglucose 6-dehydrogenase (EC 1.1.1.22), encoded by WP_034357059.1.
- D-Fructose 6-phosphate + L-Glutamine => D-Glucosamine 6-phosphate + L-Glutamate in the cytosol. Glutamine-fructose-6-phosphate transaminase (EC 2.6.1.16), encoded by WP_034354144.1 or WP_034359402.1.
- D-Glucosamine 1-phosphate <=> D-Glucosamine 6-phosphate in the cytosol. Phosphoglucosamine mutase (EC 5.4.2.10), encoded by WP_034352269.1 or WP_034357188.1.
- D-Glutamate <=> L-Glutamate in the cytosol. Glutamate racemase (EC 5.1.1.3), encoded by WP_034352503.1.
- H2O + 1D-myo-Inositol 1-phosphate => Myo-Inositol + Phosphate in the cytosol. Myo-inositol 1-phosphatase (EC 3.1.3.25), encoded by WP_034353072.1 or WP_034357548.1.
- DTDP-4-dehydro-6-deoxy-L-mannose + H+ + NADPH => DTDP-L-rhamnose + NADP+ in the cytosol. DTDP-4-dehydrorhamnose reductase (EC 1.1.1.133), encoded by WP_034352722.1.
- H2O + Undecaprenyl diphosphate => H+ + Phosphate + Undecaprenyl phosphate in the cytosol. Undecaprenyl-diphosphatase, encoded by WP_034360136.1.
- Undecaprenyl phosphate + Uridine 5''-diphospho-{beta}-4-deoxy-4-amino-L-arabinose => Undecaprenyl phosphate-4-amino-4-deoxy-L-arabinose + UDP in the cytosol. Undecaprenyl phosphate 4-amino-4-deoxy L-arabinose synthase, no gene assigned.
- H2O + Undecaprenyl diphosphate => H+ + Phosphate + Undecaprenyl phosphate in the extracellular space. Undecaprenyl-diphosphatase (periplasm), encoded by WP_034360136.1.
- Undecaprenyl phosphate [extracellular space] => Undecaprenyl phosphate [cytosol]. Undecaprenyl phosphate transport (external to cytoplasm), no gene assigned.
- GDP-D-mannose + H2O => GMP + 2 H+ + D-Mannose 1-phosphate in the cytosol. GDP-mannose phyrophosphatase (EC 3.6.1.21), no gene assigned.
- GDP + H+ + D-Mannose 1-phosphate => GDP-D-mannose + Phosphate in the cytosol. Mannose-1-phosphate guanylyltransferase (GDP) (EC 2.7.7.22), encoded by WP_034360048.1.

Genes: WP_034357869.1, WP_034353918.1, WP_034359833.1, WP_034359947.1, WP_081790727.1, WP_034352162.1, WP_034357244.1, WP_034357256.1, WP_051517515.1, WP_034360018.1, WP_034358701.1, WP_051517193.1, WP_034352849.1, WP_034353165.1, WP_034356119.1, WP_034357724.1, WP_034360046.1, WP_034354144.1, WP_034359402.1, WP_034352503.1, WP_034360048.1, WP_034353072.1, WP_034357548.1, WP_034355847.1, WP_034352269.1, WP_034357188.1, WP_034352722.1, WP_034359073.1, WP_034359081.1, WP_081790880.1, WP_051517045.1, WP_034351994.1, WP_034351998.1, WP_034360136.1, WP_034357059.1, WP_034358741.1

Subsystem: Cell Envelope Biosynthesis